Photosynthesis > photorespiration > hydroxypyruvate reductase activities > peroxisomal hydroxypyruvate reductase (HPR1)
Oryza sativa ssp. indica, MapMan bin assignment (PLAZA 5.0)

Identifier: 1.3.6.1
Parent bin: Photosynthesis > photorespiration > hydroxypyruvate reductase activities

Genes assigned to this bin (1):
- OsR498G0202802000.01
